11-beta-Hydroxylase Deficiency (CYP11B1) (SMP0120858, PW122119)

Organism: Rattus norvegicus
Category: Metabolite Pathway / Disease
Propagated by homology from SMP0000575

Description:
11-beta-Hydroxylase Deficiency, also called congenital adrenal hyperplasia (CAH), is an autosomal recessive disorder and caused by a defective 11-beta-hydroxylase. 11-beta-hydroxylase catalyzes the conversion of cortexolone into cortisol which is useful for maintaining blood sugar levels and suppressing inflammation. This disorder is characterized by a large accumulation of cortexolone in the endoplasmic reticulum (ER). Symptoms of the disorder include abnormality of hair growth rate and menstrual cycle. It is estimated that 11-beta-hydroxylase deficiency affects 1 in 100,000 to 200,000 newborns.

Reactions:
1. Reduced adrenal ferredoxin + Cholesterol + Hydrogen Ion + Oxygen => Water + Oxidized adrenal ferredoxin + 22b-Hydroxycholesterol; catalyst: Cholesterol side-chain cleavage enzyme, mitochondrial (Cyp11a1); EC 1.14.15.6; in Mitochondrion
2. Reduced adrenal ferredoxin + Hydrogen Ion + 22b-Hydroxycholesterol + Oxygen => Water + Oxidized adrenal ferredoxin + 20a,22b-Dihydroxycholesterol; catalyst: Cholesterol side-chain cleavage enzyme, mitochondrial (Cyp11a1); EC 1.14.15.6; in Mitochondrion
3. 2 Reduced adrenal ferredoxin + 2 Hydrogen Ion + 20a,22b-Dihydroxycholesterol + Oxygen => Pregnenolone + 2 Water + 2 Oxidized adrenal ferredoxin + 4-Methylpentanal; catalyst: Cholesterol side-chain cleavage enzyme, mitochondrial (Cyp11a1); EC 1.14.15.6; in Mitochondrion
4. Pregnenolone + NAD => NADH + Progesterone + Hydrogen Ion; catalyst: 3 beta-hydroxysteroid dehydrogenase type 5; in Endoplasmic Reticulum Membrane
5. Transport: Progesterone [Endoplasmic Reticulum] => Progesterone [Cytoplasm]
6. Reduced adrenal ferredoxin + Progesterone + Oxygen => 11b-Hydroxyprogesterone + Water + Oxidized adrenal ferredoxin; catalyst: Cytochrome P450 11B3, mitochondrial (Cyp11b3); in Mitochondrion
7. Hydrogen Ion + NADPH + Progesterone <=> 5a-Pregnane-3,20-dione + NADP; catalyst: 3-oxo-5-beta-steroid 4-dehydrogenase (Akr1d1); EC 1.3.1.3; in Cytoplasm
8. Reduced adrenal ferredoxin + Cholesterol + Hydrogen Ion + Oxygen => Water + Oxidized adrenal ferredoxin + 20α-Hydroxycholesterol; catalyst: Cholesterol side-chain cleavage enzyme, mitochondrial (Cyp11a1); EC 1.14.15.6; in Mitochondrion
9. 20α-Hydroxycholesterol + Reduced adrenal ferredoxin + Hydrogen Ion + Oxygen => Water + Oxidized adrenal ferredoxin + 20a,22b-Dihydroxycholesterol; catalyst: Cholesterol side-chain cleavage enzyme, mitochondrial (Cyp11a1); EC 1.14.15.6; in Mitochondrion
10. 20α-Hydroxycholesterol + NADPH + Hydrogen Ion + Oxygen => Water + 17a,20a-Dihydroxycholesterol + NADP; catalyst: Steroid 17-alpha-hydroxylase/17,20 lyase (Cyp17a1); in Mitochondrion
11. Reduced adrenal ferredoxin + Hydrogen Ion + 17a,20a-Dihydroxycholesterol + Oxygen => Water + Oxidized adrenal ferredoxin + 4-Methylpentanal + 17a-Hydroxypregnenolone; catalyst: Cholesterol side-chain cleavage enzyme, mitochondrial (Cyp11a1); EC 1.14.15.6; in Mitochondrion
12. NAD + 17a-Hydroxypregnenolone => NADH + 17-Hydroxyprogesterone + Hydrogen Ion; catalyst: 3 beta-hydroxysteroid dehydrogenase type 5; in Endoplasmic Reticulum Membrane
13. Reduced adrenal ferredoxin + 17-Hydroxyprogesterone + Oxygen => Water + Oxidized adrenal ferredoxin + 21-Deoxycortisol; catalyst: Cytochrome P450 11B3, mitochondrial (Cyp11b3); EC 1.14.15.4; in Mitochondrion
14. Oxygen + NADPH + 17a-Hydroxypregnenolone + Hydrogen Ion <=> Water + 17α,21-Dihydroxypregnenolone + NADP; catalyst: Steroid 21-hydroxylase (Cyp21); EC 1.14.99.10; in Endoplasmic Reticulum Membrane
15. NAD + 17α,21-Dihydroxypregnenolone => NADH + Cortexolone + Hydrogen Ion; catalyst: 3 beta-hydroxysteroid dehydrogenase type 5; in Endoplasmic Reticulum Membrane
16. Cortexolone + Reduced adrenal ferredoxin + Oxygen => Cortisol + Water + Oxidized adrenal ferredoxin; catalyst: Cytochrome P450 11B3, mitochondrial (Cyp11b3); EC 1.14.15.4; in Mitochondrion
17. Cortisol + NADP => Cortisone + NADPH + Hydrogen Ion; catalyst: Corticosteroid 11-beta-dehydrogenase isozyme 2 (Hsd11b2); EC 1.1.1.-; in Endoplasmic Reticulum Membrane
18. NADH + Cortisol + Hydrogen Ion <=> NAD + 11b,17a,21-Trihydroxypreg-nenolone; catalyst: 3 beta-hydroxysteroid dehydrogenase type 5; in Endoplasmic Reticulum Membrane
19. Reduced adrenal ferredoxin + 17α,21-Dihydroxypregnenolone + Oxygen => Water + Oxidized adrenal ferredoxin + 11b,17a,21-Trihydroxypreg-nenolone; catalyst: Cytochrome P450 11B3, mitochondrial (Cyp11b3); EC 1.14.15.4; in Mitochondrion
20. Tetrahydrocortisone + NADP <=> Hydrogen Ion + 17a,21-Dihydroxy-5b-pregnane-3,11,20-trione + NADPH; catalyst: 3-alpha-hydroxysteroid dehydrogenase (Akr1c9); in Cytoplasm
21. 17a,21-Dihydroxy-5b-pregnane-3,11,20-trione + NADP <=> Hydrogen Ion + Cortisone + NADPH; catalyst: 3-oxo-5-beta-steroid 4-dehydrogenase (Akr1d1); EC 1.3.1.3; in Cytoplasm
22. Tetrahydrocortisol + NADP <=> Hydrogen Ion + Dihydrocortisol + NADPH; catalyst: 3-alpha-hydroxysteroid dehydrogenase (Akr1c9); in Cytoplasm
23. Dihydrocortisol + NADP <=> Hydrogen Ion + Cortisol + NADPH; catalyst: 3-oxo-5-beta-steroid 4-dehydrogenase (Akr1d1); EC 1.3.1.3; in Cytoplasm
24. 3a-Hydroxy-5b-pregnane-20-one + NADP <=> Hydrogen Ion + 5a-Pregnane-3,20-dione + NADPH; catalyst: 3-alpha-hydroxysteroid dehydrogenase (Akr1c9); in Cytoplasm
25. 11b,21-Dihydroxy-3,20-oxo-5b-pregnan-18-al + NADPH => 3a,11b,21-Trihydroxy-20-oxo-5b-pregnan-18-al + NADP; catalyst: 3-alpha-hydroxysteroid dehydrogenase (Akr1c9); in Cytoplasm
26. 11b,21-Dihydroxy-3,20-oxo-5b-pregnan-18-al + NADP => Aldosterone + NADPH; catalyst: 3-oxo-5-beta-steroid 4-dehydrogenase (Akr1d1); EC 1.3.1.3; in Cytoplasm
27. Tetrahydrocorticosterone + NADP <=> 11b,21-Dihydroxy-5b-pregnane-3,20-dione + NADPH; catalyst: 3-alpha-hydroxysteroid dehydrogenase (Akr1c9); in Cytoplasm
28. Tetrahydrocorticosterone + NADP => 3a,21-Dihydroxy-5b-pregnane-11,20-dione + NADPH + Hydrogen Ion; catalyst: Corticosteroid 11-beta-dehydrogenase isozyme 1 (Hsd11b1); EC 1.1.1.146; in Endoplasmic Reticulum Membrane
29. 3a,21-Dihydroxy-5b-pregnane-11,20-dione + NADP => 21-Hydroxy-5b-pregnane-3,11,20-trione + Hydrogen Ion + NADPH; catalyst: 3-alpha-hydroxysteroid dehydrogenase (Akr1c9); in Cytoplasm
30. Water + 21-Deoxycortisol + Acceptor => Oxygen + Reduced acceptor + 11b-Hydroxyprogesterone; catalyst: Steroid 17-alpha-hydroxylase/17,20 lyase (Cyp17a1); in Endoplasmic Reticulum Membrane
31. Oxygen + Pregnenolone + Reduced acceptor => Water + Acceptor + 21-Hydroxypregnenolone; catalyst: Steroid 21-hydroxylase (Cyp21); EC 1.14.99.10; in Endoplasmic Reticulum Membrane
32. NAD + 21-Hydroxypregnenolone => NADH + Deoxycorticosterone + Hydrogen Ion; catalyst: 3 beta-hydroxysteroid dehydrogenase type 5; in Endoplasmic Reticulum Membrane
33. Reduced adrenal ferredoxin + Deoxycorticosterone + Oxygen => Water + Oxidized adrenal ferredoxin + Corticosterone; catalyst: Cytochrome P450 11B3, mitochondrial (Cyp11b3); EC 1.14.15.4; in Mitochondrion
34. Corticosterone + NADP => 11-Dehydrocorticosterone + NADPH; catalyst: Corticosteroid 11-beta-dehydrogenase isozyme 2 (Hsd11b2); EC 1.1.1.-; in Endoplasmic Reticulum
35. 11-Dehydrocorticosterone => 21-Hydroxy-5b-pregnane-3,11,20-trione; spontaneous; in Cytoplasm
36. Corticosterone => 11b,21-Dihydroxy-5b-pregnane-3,20-dione; spontaneous; in Cytoplasm
37. Reduced adrenal ferredoxin + Oxygen + Corticosterone => Water + Oxidized adrenal ferredoxin + 18-Hydroxycorticosterone; catalyst: Cytochrome P450 11B3, mitochondrial (Cyp11b3); EC 1.14.15.4; in Mitochondrion
38. Reduced adrenal ferredoxin + 18-Hydroxycorticosterone + Oxygen => 2 Water + Oxidized adrenal ferredoxin + Aldosterone; catalyst: Cytochrome P450 11B3, mitochondrial (Cyp11b3); in Mitochondrion
39. Oxygen + Progesterone + Reduced acceptor => Water + 17-Hydroxyprogesterone + Acceptor; catalyst: Steroid 17-alpha-hydroxylase/17,20 lyase (Cyp17a1); in Endoplasmic Reticulum Membrane
40. Oxygen + 17-Hydroxyprogesterone + Reduced acceptor => Water + Acceptor + Cortexolone; catalyst: Steroid 21-hydroxylase (Cyp21); EC 1.14.99.10; in Endoplasmic Reticulum Membrane
41. Oxygen + Pregnenolone + Reduced acceptor => Water + Acceptor + 17a-Hydroxypregnenolone; catalyst: Steroid 17-alpha-hydroxylase/17,20 lyase (Cyp17a1); in Endoplasmic Reticulum Membrane
42. Oxygen + Reduced acceptor + 11b-Hydroxyprogesterone => Water + Corticosterone + Acceptor; catalyst: Steroid 21-hydroxylase (Cyp21); EC 1.14.99.10; in Endoplasmic Reticulum Membrane
43. 21-Deoxycortisol + Oxygen + Reduced acceptor => Water + Acceptor + Cortisol; catalyst: Steroid 21-hydroxylase (Cyp21); EC 1.14.99.10; in Endoplasmic Reticulum Membrane
44. Oxygen + Progesterone + Reduced acceptor => Water + Acceptor + Deoxycorticosterone; catalyst: Steroid 21-hydroxylase (Cyp21); EC 1.14.99.10; in Endoplasmic Reticulum Membrane

Linked pathways:
Steroid Biosynthesis (SMP0000023) via Cholesterol

Proteins:
Reduced adrenal ferredoxin; Oxidized adrenal ferredoxin; Corticosteroid 11-beta-dehydrogenase isozyme 1 (Hsd11b1, Q6LDH6); Cytochrome P450 11B3, mitochondrial (Cyp11b3, P30100); Steroid 21-hydroxylase (Cyp21, Q64562); Steroid 17-alpha-hydroxylase/17,20 lyase (Cyp17a1, Q6LAE5); 3 beta-hydroxysteroid dehydrogenase type 5; Cholesterol side-chain cleavage enzyme, mitochondrial (Cyp11a1, Q6LDR9); Corticosteroid 11-beta-dehydrogenase isozyme 2 (Hsd11b2, P50233); 3-alpha-hydroxysteroid dehydrogenase (Akr1c9, Q6LDE7); 3-oxo-5-beta-steroid 4-dehydrogenase (Akr1d1, P31210)

Metabolites:
11-Dehydrocorticosterone; 11b,17a,21-Trihydroxypreg-nenolone; 11b,21-Dihydroxy-3,20-oxo-5b-pregnan-18-al; 11b,21-Dihydroxy-5b-pregnane-3,20-dione; 11b-Hydroxyprogesterone; 17-Hydroxyprogesterone; 17a,20a-Dihydroxycholesterol; 17a,21-Dihydroxy-5b-pregnane-3,11,20-trione; 17a-Hydroxypregnenolone; 17α,21-Dihydroxypregnenolone; 18-Hydroxycorticosterone; 20a,22b-Dihydroxycholesterol; 20α-Hydroxycholesterol; 21-Deoxycortisol; 21-Hydroxy-5b-pregnane-3,11,20-trione; 21-Hydroxypregnenolone; 22b-Hydroxycholesterol; 3a,11b,21-Trihydroxy-20-oxo-5b-pregnan-18-al; 3a,21-Dihydroxy-5b-pregnane-11,20-dione; 3a-Hydroxy-5b-pregnane-20-one; 4-Methylpentanal; 5a-Pregnane-3,20-dione; Acceptor; Aldosterone; Cholesterol; Cortexolone; Corticosterone; Cortisol; Cortisone; Deoxycorticosterone; Dihydrocortisol; Hydrogen Ion; NAD; NADH; NADP; NADPH; Oxygen; Pregnenolone; Progesterone; Reduced acceptor; Tetrahydrocorticosterone; Tetrahydrocortisol; Tetrahydrocortisone; Water

References:
PMID 9221273, PMID 19029289, PMID 1840601, PMID 1714456, PMID 1922097, PMID 1710579, PMID 1789929, PMID 8550030, PMID 2350348, PMID 1562515, PMID 2129527, PMID 2808402, PMID 15489334, PMID 1508221, PMID 9408081, PMID 2786990, PMID 3264499, PMID 7702752